L-phenylalanine biosynthesis in Bacteroides reticulotermitis

Class: Amino-acid biosynthesis. Proteins placed by automatic annotation (unreviewed entries).

Sub-pathway: phenylpyruvate from prephenate
Step 1 of 1: prephenate dehydratase (EC 4.2.1.51). Genes: GGR06_000314 (A0A840D186)
  prephenate + H(+) = 3-phenylpyruvate + CO2 + H2O [RHEA:21648]
